# Protein homeostasis > ubiquitin-proteasome system > 26S proteasome > 20S core particle > alpha-type components > component alpha type-3

Organism: Arabidopsis thaliana
Source: MapMan bin assignment (MapMan store resource 532)

Genes assigned to this bin (1):
- PAC1 (20S proteasome alpha subunit C1)

Identifier: 19.2.5.1.1.3
Parent bin: Protein homeostasis > ubiquitin-proteasome system > 26S proteasome > 20S core particle > alpha-type components
